Cell cycle organisation > cell cycle control > cyclin-dependent regulation > cyclin-dependent protein kinase complex
Magnolia biondii, MapMan bin assignment (PLAZA 5.0)

Identifier: 13.1.1.2
Parent bin: Cell cycle organisation > cell cycle control > cyclin-dependent regulation
Child terms with annotated genes: Cell cycle organisation > cell cycle control > cyclin-dependent regulation > cyclin-dependent protein kinase complex > catalytic component CDKA (2); Cell cycle organisation > cell cycle control > cyclin-dependent regulation > cyclin-dependent protein kinase complex > catalytic component CDKB (1); Cell cycle organisation > cell cycle control > cyclin-dependent regulation > cyclin-dependent protein kinase complex > catalytic component CDKC (2); Cell cycle organisation > cell cycle control > cyclin-dependent regulation > cyclin-dependent protein kinase complex > catalytic component CDKD (1); Cell cycle organisation > cell cycle control > cyclin-dependent regulation > cyclin-dependent protein kinase complex > catalytic component CDKE (1); Cell cycle organisation > cell cycle control > cyclin-dependent regulation > cyclin-dependent protein kinase complex > catalytic component CDKF (1); Cell cycle organisation > cell cycle control > cyclin-dependent regulation > cyclin-dependent protein kinase complex > catalytic component CDKG (2); Cell cycle organisation > cell cycle control > cyclin-dependent regulation > cyclin-dependent protein kinase complex > scaffolding component CKS (3)

Cell cycle organisation > cell cycle control > cyclin-dependent regulation > cyclin-dependent protein kinase complex > catalytic component CDKA (2):
MBI14_g11680_MAGBIO MBI05_g13423_MAGBIO

Cell cycle organisation > cell cycle control > cyclin-dependent regulation > cyclin-dependent protein kinase complex > catalytic component CDKB (1):
- MBI01_g22965_MAGBIO

Cell cycle organisation > cell cycle control > cyclin-dependent regulation > cyclin-dependent protein kinase complex > catalytic component CDKC (2):
- MBI02_g35767_MAGBIO
- MBI05_g19346_MAGBIO

Cell cycle organisation > cell cycle control > cyclin-dependent regulation > cyclin-dependent protein kinase complex > catalytic component CDKD (1):
MBI17_g13559_MAGBIO

Cell cycle organisation > cell cycle control > cyclin-dependent regulation > cyclin-dependent protein kinase complex > catalytic component CDKE (1):
- MBI06_g01069_MAGBIO

Cell cycle organisation > cell cycle control > cyclin-dependent regulation > cyclin-dependent protein kinase complex > catalytic component CDKF (1):
- MBI04_g04852_MAGBIO

Cell cycle organisation > cell cycle control > cyclin-dependent regulation > cyclin-dependent protein kinase complex > catalytic component CDKG (2):
MBI08_g09139_MAGBIO, MBI11_g22741_MAGBIO

Cell cycle organisation > cell cycle control > cyclin-dependent regulation > cyclin-dependent protein kinase complex > scaffolding component CKS (3):
- MBI16_g13165_MAGBIO
- MBI17_g16530_MAGBIO
- MBI11_g44590_MAGBIO
